GMP biosynthesis in Thermothelomyces thermophilus ATCC 42464

Class: Purine metabolism. Proteins placed by automatic annotation (unreviewed entries).

Sub-pathway: GMP from XMP (L-Gln route)
Step 1 of 1: GMP synthase (glutamine-hydrolyzing) (EC 6.3.5.2). Genes: MYCTH_2096434 (G2QLP8)
  XMP + L-glutamine + ATP + H2O = GMP + L-glutamate + AMP + diphosphate + 2 H(+) [RHEA:11680]
